A KEGG organism pathway
Organism: Acholeplasma brassicae (Prokaryotes > Bacteria > Mycoplasmatota > Acholeplasma)
The steps and any description are KEGG's general ones. This genome's genes are matched to them by orthology.

Reaction sequence 1 (genes listed for only part of it)
Step 1: IMP => Xanthosine 5'-phosphate. IMP + NAD+ + H2O <=> Xanthosine 5'-phosphate + NADH + H+ (R01130, EC 1.1.1.205). Catalysed by IMP dehydrogenase: BN85301470.
Step 2: Xanthosine 5'-phosphate => GMP. ATP + Xanthosine 5'-phosphate + Ammonia <=> AMP + Diphosphate + GMP (R01230, EC 6.3.5.2). Catalysed by GMP synthase (glutamine-hydrolysing): guaA (BN85301480). Alternatively: ATP + Xanthosine 5'-phosphate + L-Glutamine + H2O <=> AMP + Diphosphate + GMP + L-Glutamate (R01231, EC 6.3.5.2). Catalysed by GMP synthase (glutamine-hydrolysing): guaA.
Step 3: GMP <=> GDP. ATP + GMP <=> ADP + GDP (R00332, EC 2.7.4.8). Catalysed by guanylate kinase: BN85310690, gmk (BN85305920).
Step 4: GDP <=> GTP. Reaction R00330. No gene is listed for this step.

Reaction sequence 2 (genes listed for only part of it)
Step 1: IMP => N6-(1,2-Dicarboxyethyl)-AMP. GTP + IMP + L-Aspartate <=> GDP + Orthophosphate + N6-(1,2-Dicarboxyethyl)-AMP (R01135, EC 6.3.4.4). Catalysed by adenylosuccinate synthase: purA (BN85300280).
Step 2: N6-(1,2-Dicarboxyethyl)-AMP => AMP. N6-(1,2-Dicarboxyethyl)-AMP <=> Fumarate + AMP (R01083, EC 4.3.2.2). Catalysed by adenylosuccinate lyase: purB (BN85301980).
Step 3: AMP <=> ADP. ATP + AMP <=> 2 ADP (R00127, EC 2.7.4.3). Catalysed by adenylate kinase: adk (BN85302550).
Step 4: ADP <=> ATP. Reaction R00331. No gene is listed for this step.

Reaction sequence 3 (genes listed for only part of it)
Step 1: GMP => Guanosine. GMP + H2O <=> Guanosine + Orthophosphate (R01227, EC 3.1.3.5). Catalysed by 5'/3'-nucleotidase: surE (BN85307700); 5'-nucleotidase / UDP-sugar diphosphatase: BN85313030.
Step 2: Guanosine <=> Guanine. Guanosine + Orthophosphate <=> Guanine + alpha-D-Ribose 1-phosphate (R02147, EC 2.4.2.1). Catalysed by purine-nucleoside phosphorylase: deoD (BN85307740).
Step 3: Guanine => Xanthine. Reaction R01676. No gene is listed for this step.
Step 4: Xanthine => Urate. Reaction R02103 or R02107. No gene is listed for this step.

Further reactions
  1-(5'-Phosphoribosyl)-5-amino-4-(N-succinocarboxamide)-imidazole <=> 1-(5'-Phosphoribosyl)-5-amino-4-imidazolecarboxamide. 1-(5'-Phosphoribosyl)-5-amino-4-(N-succinocarboxamide)-imidazole <=> Fumarate + 1-(5'-Phosphoribosyl)-5-amino-4-imidazolecarboxamide (R04559, EC 4.3.2.2). Catalysed by adenylosuccinate lyase: purB.
  IMP => Inosine. IMP + H2O <=> Inosine + Orthophosphate (R01126, EC 3.1.3.5). Catalysed by 5'/3'-nucleotidase: surE; 5'-nucleotidase / UDP-sugar diphosphatase: BN85313030.
  AMP => Adenosine. AMP + H2O <=> Adenosine + Orthophosphate (R00183, EC 3.1.3.5). Catalysed by 5'/3'-nucleotidase: surE; 5'-nucleotidase / UDP-sugar diphosphatase: BN85313030.
  Inosine <=> Hypoxanthine. Inosine + Orthophosphate <=> Hypoxanthine + alpha-D-Ribose 1-phosphate (R01863, EC 2.4.2.1). Catalysed by purine-nucleoside phosphorylase: deoD.
  D-Ribose 5-phosphate => 5-Phospho-alpha-D-ribose 1-diphosphate. ATP + D-Ribose 5-phosphate <=> AMP + 5-Phospho-alpha-D-ribose 1-diphosphate (R01049, EC 2.7.6.1). Catalysed by ribose-phosphate pyrophosphokinase: prsA (BN85300160).
  1-(5'-Phosphoribosyl)-5-amino-4-imidazolecarboxamide <=> 5-Amino-4-imidazolecarboxyamide. 1-(5'-Phosphoribosyl)-5-amino-4-imidazolecarboxamide + Diphosphate <=> 5-Amino-4-imidazolecarboxyamide + 5-Phospho-alpha-D-ribose 1-diphosphate (R04378, EC 2.4.2.7). Catalysed by adenine phosphoribosyltransferase: apt (BN85308080).
  Hypoxanthine => IMP. IMP + Diphosphate <=> Hypoxanthine + 5-Phospho-alpha-D-ribose 1-diphosphate (R01132, EC 2.4.2.8). Catalysed by hypoxanthine phosphoribosyltransferase: hpt (BN85316350).
  Adenine <=> Deoxyadenosine. Deoxyadenosine + Orthophosphate <=> Adenine + 2-Deoxy-D-ribose 1-phosphate (R02557, EC 2.4.2.1). Catalysed by purine-nucleoside phosphorylase: deoD.
  dAMP <=> dADP. ATP + dAMP <=> ADP + dADP (R01547, EC 2.7.4.3). Catalysed by adenylate kinase: adk.
  dAMP <=> Deoxyadenosine. dAMP + H2O <=> Deoxyadenosine + Orthophosphate (R02088, EC 3.1.3.5). Catalysed by 5'/3'-nucleotidase: surE; 5'-nucleotidase / UDP-sugar diphosphatase: BN85313030.
  Deoxyinosine <=> Hypoxanthine. Deoxyinosine + Orthophosphate <=> Hypoxanthine + 2-Deoxy-D-ribose 1-phosphate (R02748, EC 2.4.2.1). Catalysed by purine-nucleoside phosphorylase: deoD.
  AMP <=> Adenine. AMP + Diphosphate <=> Adenine + 5-Phospho-alpha-D-ribose 1-diphosphate (R00190, EC 2.4.2.7). Catalysed by adenine phosphoribosyltransferase: apt.
  Adenosine <=> Adenine. Adenosine + Orthophosphate <=> Adenine + alpha-D-Ribose 1-phosphate (R01561, EC 2.4.2.1). Catalysed by purine-nucleoside phosphorylase: deoD.
  Xanthine => Xanthosine 5'-phosphate. Xanthosine 5'-phosphate + Diphosphate <=> Xanthine + 5-Phospho-alpha-D-ribose 1-diphosphate (R02142, EC 2.4.2.8). Catalysed by hypoxanthine phosphoribosyltransferase: hpt.
  Xanthosine 5'-phosphate => Xanthosine. Xanthosine 5'-phosphate + H2O <=> Xanthosine + Orthophosphate (R02719, EC 3.1.3.5). Catalysed by 5'/3'-nucleotidase: surE; 5'-nucleotidase / UDP-sugar diphosphatase: BN85313030.
  Xanthosine <=> Xanthine. Xanthosine + Orthophosphate <=> Xanthine + alpha-D-Ribose 1-phosphate (R02297, EC 2.4.2.1). Catalysed by purine-nucleoside phosphorylase: deoD.
  ADP => dADP. dADP + Thioredoxin disulfide + H2O <=> Thioredoxin + ADP (R02017, EC 1.17.4.1). Catalysed by ribonucleoside-diphosphate reductase alpha chain: nrdE (BN85316230), nrdA (BN85316630); ribonucleoside-diphosphate reductase beta chain: nrdB (BN85316640).
  ATP => dATP. ATP + Formate <=> dATP + CO2 + H2O (R11634, EC 1.1.98.6). Catalysed by ribonucleoside-triphosphate reductase (formate): nrdD (BN85316320).
  Guanine => GMP. GMP + Diphosphate <=> Guanine + 5-Phospho-alpha-D-ribose 1-diphosphate (R01229, EC 2.4.2.8). Catalysed by hypoxanthine phosphoribosyltransferase: hpt.
  GDP => dGDP. dGDP + Thioredoxin disulfide + H2O <=> GDP + Thioredoxin (R02019, EC 1.17.4.1). Catalysed by ribonucleoside-diphosphate reductase alpha chain: nrdE, nrdA; ribonucleoside-diphosphate reductase beta chain: nrdB.
  dGTP => dGMP. dGTP + H2O <=> dGMP + Diphosphate (R01855, EC 3.6.1.-). Catalysed by XTP/dITP diphosphohydrolase: rnpA (BN85309940).
  dGMP <=> Deoxyguanosine. dGMP + H2O <=> Deoxyguanosine + Orthophosphate (R01968, EC 3.1.3.5). Catalysed by 5'/3'-nucleotidase: surE; 5'-nucleotidase / UDP-sugar diphosphatase: BN85313030.
  dGMP <=> dGDP. ATP + dGMP <=> ADP + dGDP (R02090, EC 2.7.4.8). Catalysed by guanylate kinase: BN85310690, gmk.
  N6-Succino-2-amino-2'-deoxyadenylate => dZMP. N6-Succino-2-amino-2'-deoxyadenylate <=> dZMP + Fumarate (R12851, EC 4.3.2.2). Catalysed by adenylosuccinate lyase: purB.
  dZMP => dZDP. dZMP + ATP <=> dZDP + ADP (R12852, EC 2.7.4.8). Catalysed by guanylate kinase: BN85310690, gmk.
  Deoxyguanosine <=> Guanine. Deoxyguanosine + Orthophosphate <=> Guanine + 2-Deoxy-D-ribose 1-phosphate (R01969, EC 2.4.2.1). Catalysed by purine-nucleoside phosphorylase: deoD.
  GTP => Guanosine 3'-diphosphate 5'-triphosphate. ATP + GTP <=> AMP + Guanosine 3'-diphosphate 5'-triphosphate (R00429, EC 2.7.6.5). Catalysed by GTP diphosphokinase / guanosine-3',5'-bis(diphosphate) 3'-diphosphatase: spoT (BN85308090); GTP pyrophosphokinase: ywaC (BN85309230).
  Guanosine 3',5'-bis(diphosphate) <=> GDP. Guanosine 3',5'-bis(diphosphate) + H2O <=> GDP + Diphosphate (R00336, EC 3.1.7.2). Catalysed by GTP diphosphokinase / guanosine-3',5'-bis(diphosphate) 3'-diphosphatase: spoT.
  GTP => dGTP. GTP + Formate <=> dGTP + CO2 + H2O (R11633, EC 1.1.98.6). Catalysed by ribonucleoside-triphosphate reductase (formate): nrdD.
  ITP => IMP. ITP + H2O <=> IMP + Diphosphate (R00720, EC 3.6.1.66). Catalysed by XTP/dITP diphosphohydrolase: rnpA.
  alpha-D-Ribose 1-phosphate <=> D-Ribose 5-phosphate (R01057, EC 5.4.2.2, 5.4.2.7). Catalysed by phosphoglucomutase: pgm (BN85308620); phosphopentomutase: deoB (BN85308870).
  XTP => Xanthosine 5'-phosphate. XTP + H2O <=> Xanthosine 5'-phosphate + Diphosphate (R02720, EC 3.6.1.66). Catalysed by XTP/dITP diphosphohydrolase: rnpA.
  dITP => 2'-Deoxyinosine 5'-phosphate. dITP + H2O <=> 2'-Deoxyinosine 5'-phosphate + Diphosphate (R03531, EC 3.6.1.66). Catalysed by XTP/dITP diphosphohydrolase: rnpA.
  2',3'-Cyclic AMP => 3'-AMP. 2',3'-Cyclic AMP + H2O <=> 3'-AMP (R03537, EC 3.1.4.16). Catalysed by 2',3'-cyclic-nucleotide 2'-phosphodiesterase: BN85310120.
  3'-AMP => Adenosine. 3'-AMP + H2O <=> Adenosine + Orthophosphate (R01562, EC 3.1.3.6). Catalysed by 5'/3'-nucleotidase: surE.
  2',3'-Cyclic GMP => Guanosine 3'-phosphate. 2',3'-Cyclic GMP + H2O <=> Guanosine 3'-phosphate (R05135, EC 3.1.4.16). Catalysed by 2',3'-cyclic-nucleotide 2'-phosphodiesterase: BN85310120.
  Guanosine 3'-phosphate => Guanosine. Guanosine 3'-phosphate + H2O <=> Guanosine + Orthophosphate (R02148, EC 3.1.3.6). Catalysed by 5'/3'-nucleotidase: surE.

The pathway described above: Purine metabolism - Acholeplasma brassicae
KEGG pathway abra00230
Class: Metabolism > Nucleotide metabolism

Modules complete in this genome
  PRPP biosynthesis, ribose-5P => PRPP (M00005)
